A KEGG organism pathway
Organism: Micromonospora endophytica (Prokaryotes > Bacteria > Actinomycetota > Micromonospora)
Derived from the reference map by orthology, which does not show that the pathway is active here.
Only part of this genome's gene assignments is listed here.

[Reactions]
- L-Alanine <=> D-Alanine (R00401, EC 5.1.1.1). Catalysed by alanine racemase: alr (Jiend_36560).
- D-Alanine => D-Alanyl-D-alanine. ATP + 2 D-Alanine <=> ADP + Orthophosphate + D-Alanyl-D-alanine (R01150, EC 6.3.2.4). Catalysed by D-alanine-D-alanine ligase: ddl_1 (Jiend_14110), ddl_2 (Jiend_18800), ddlA (Jiend_28500).
- D-Glutamine => D-Glutamate. D-Glutamine + H2O <=> D-Glutamate + Ammonia (R01579, EC 3.5.1.2). Catalysed by phosphoribosylformylglycinamidine synthase subunit PurQ / glutaminase: purL_2 (Jiend_26610).
- LL-2,6-Diaminoheptanedioate <=> meso-2,6-Diaminoheptanedioate (R02735, EC 5.1.1.7). Catalysed by diaminopimelate epimerase: dapF (Jiend_12140).
- meso-2,6-Diaminoheptanedioate => L-Lysine. meso-2,6-Diaminoheptanedioate <=> L-Lysine + CO2 (R00451, EC 4.1.1.20). Catalysed by diaminopimelate decarboxylase: lysA_1 (Jiend_39360), lysA_2 (Jiend_53410).
- D-Lysine <=> (2R,5S)-2,5-Diaminohexanoate (R02852, EC 5.4.3.3). Catalysed by beta-lysine 5,6-aminomutase alpha subunit: Jiend_59930; beta-lysine 5,6-aminomutase beta subunit: Jiend_59940.

This pathway is D-Amino acid metabolism - Micromonospora endophytica.
KEGG pathway meno00470
Class: Metabolism > Metabolism of other amino acids
